MapMan bin: Secondary metabolism > betaines > glycinebetaine biosynthesis > choline monooxygenase
Species: Brassica oleracea
Database: MapMan bin assignment (PLAZA 5.0)
Identifier: 9.3.1.1
Parent bin: Secondary metabolism > betaines > glycinebetaine biosynthesis

Genes assigned to this bin (1):
- BolC7t46201H
